Organism: Salvia bowleyana
Source: MapMan bin assignment (PLAZA 5.0)

Genes assigned to this bin (11):
SalBow1G2267, SalBow1G6066, SalBow3G1273, SalBow4G1089, SalBow4G1516, SalBow4G2427, SalBow5G4642, SalBow7G1427, SalBow8G3618, SalBow8G4950, SalBow8G5044

MapMan bin: Cytoskeleton organisation > microtubular network > microtubule dynamics > microtubule-stabilizing factor (WDL)
Identifier: 20.1.5.2
Parent bin: Cytoskeleton organisation > microtubular network > microtubule dynamics
